Gluconeogenesis in Undibacterium pigrum

Class: Carbohydrate biosynthesis. Proteins placed by automatic annotation (unreviewed entries).

Member: phosphoenolpyruvate carboxykinase (GTP) (EC 4.1.1.32). Genes: pckG (DFR42_102147, A0A318JW40)
  oxaloacetate + GTP = phosphoenolpyruvate + GDP + CO2 [RHEA:10388]
Member: pyruvate, water dikinase (EC 2.7.9.2). Genes: DFR42_101714 (A0A318JC21)
  pyruvate + ATP + H2O = phosphoenolpyruvate + AMP + phosphate + 2 H(+) [RHEA:11364]
Member: glucose-6-phosphate isomerase (EC 5.3.1.9). Genes: pgi (DFR42_1094, A0A318IY72), pgi (DFR42_10373, A0A318J6Z3)
  alpha-D-glucose 6-phosphate = beta-D-fructose 6-phosphate [RHEA:11816]
Member: triose-phosphate isomerase (EC 5.3.1.1). Genes: tpiA (DFR42_1011211, A0A318JKG4)
  D-glyceraldehyde 3-phosphate = dihydroxyacetone phosphate [RHEA:18585]
